Organism: Zea mays
Source: MapMan bin assignment (MapMan store resource 537)

Genes assigned to this bin (1):
- LOC100278695 (uncharacterized LOC100278695)

MapMan bin: Cell division > meiotic recombination > meiotic double strand break processing > ssDNA endonuclease (COM1/SAE2)
Identifier: 13.3.3.3
Parent bin: Cell division > meiotic recombination > meiotic double strand break processing
